# Carbon fixation pathways in prokaryotes - Brachyspira hyodysenteriae ATCC 27164
KEGG pathway bhd00720
Organism: Brachyspira hyodysenteriae ATCC 27164 (Prokaryotes > Bacteria > Spirochaetota > Brachyspira)
Genes are placed on KEGG's reference pathway by orthology. The organism may not use every step.
Class: Metabolism > Energy metabolism

## Phosphate acetyltransferase-acetate kinase pathway, acetyl-CoA => acetate (module M00579, complete in this genome)
1) Acetyl-CoA <=> Acetyl phosphate. Acetyl-CoA + Orthophosphate <=> CoA + Acetyl phosphate (R00230, EC 2.3.1.8). Catalysed by phosphate acetyltransferase: BHYOB78_01460.
2) Acetyl phosphate <=> Acetate. ATP + Acetate <=> ADP + Acetyl phosphate (R00315, EC 2.7.2.1). Catalysed by acetate kinase: BHYOB78_02080.

## Further reactions
Fumarate <=> (S)-Malate. (S)-Malate <=> Fumarate + H2O (R01082, EC 4.2.1.2). Catalysed by fumarate hydratase subunit alpha: BHYOB78_08820; fumarate hydratase subunit beta: BHYOB78_08825.
Acetoacetyl-CoA => Acetyl-CoA. 2 Acetyl-CoA <=> CoA + Acetoacetyl-CoA (R00238, EC 2.3.1.9). Catalysed by acetyl-CoA C-acetyltransferase: BHYOB78_07695, BHYOB78_02435.
Acetyl-CoA => Pyruvate. 2 Reduced ferredoxin + Acetyl-CoA + CO2 + 2 H+ <=> 2 Oxidized ferredoxin + Pyruvate + CoA (R01196, EC 1.2.7.1, 1.2.7.11). Catalysed by pyruvate ferredoxin oxidoreductase alpha subunit: BHYOB78_06450; pyruvate ferredoxin oxidoreductase gamma subunit: BHYOB78_06455; 2-oxoglutarate/2-oxoacid ferredoxin oxidoreductase subunit alpha: BHYOB78_06425; 2-oxoglutarate/2-oxoacid ferredoxin oxidoreductase subunit beta: BHYOB78_06420.
Pyruvate => Phosphoenolpyruvate. ATP + Pyruvate + Orthophosphate <=> AMP + Phosphoenolpyruvate + Diphosphate (R00206, EC 2.7.9.1). Catalysed by pyruvate, orthophosphate dikinase: BHYOB78_10125.
Pyruvate => Oxaloacetate. ATP + Pyruvate + HCO3- <=> ADP + Orthophosphate + Oxaloacetate (R00344, EC 6.4.1.1). Catalysed by pyruvate carboxylase subunit B: BHYOB78_01100.
Succinyl-CoA => 2-Oxoglutarate. 2 Reduced ferredoxin + Succinyl-CoA + CO2 + 2 H+ <=> 2 Oxidized ferredoxin + 2-Oxoglutarate + CoA (R01197, EC 1.2.7.11, 1.2.7.3). Catalysed by 2-oxoglutarate/2-oxoacid ferredoxin oxidoreductase subunit alpha: BHYOB78_06425; 2-oxoglutarate/2-oxoacid ferredoxin oxidoreductase subunit beta: BHYOB78_06420; 2-oxoglutarate ferredoxin oxidoreductase subunit delta: BHYOB78_06430; 2-oxoglutarate ferredoxin oxidoreductase subunit gamma: BHYOB78_06415.
Formate + Tetrahydrofolate => 10-Formyltetrahydrofolate. Tetrahydrofolate + Formate + ATP <=> ADP + Orthophosphate + 10-Formyltetrahydrofolate (R00943, EC 6.3.4.3). Catalysed by formate--tetrahydrofolate ligase: BHYOB78_04285.
10-Formyltetrahydrofolate => 5,10-Methenyltetrahydrofolate. 5,10-Methenyltetrahydrofolate + H2O <=> 10-Formyltetrahydrofolate + H+ (R01655, EC 3.5.4.9). Catalysed by methylenetetrahydrofolate dehydrogenase (NADP+) / methenyltetrahydrofolate cyclohydrolase: BHYOB78_07240.
5,10-Methenyltetrahydrofolate => 5,10-Methylenetetrahydrofolate. 5,10-Methylenetetrahydrofolate + NADP+ <=> 5,10-Methenyltetrahydrofolate + NADPH (R01220, EC 1.5.1.5). Catalysed by methylenetetrahydrofolate dehydrogenase (NADP+) / methenyltetrahydrofolate cyclohydrolase: BHYOB78_07240.
Fumarate <=> Succinate. Fumarate + Coenzyme M + Coenzyme B <=> Succinate + Coenzyme M 7-mercaptoheptanoylthreonine-phosphate heterodisulfide (R10660, EC 1.3.4.1). Catalysed by fumarate reductase (CoM/CoB) subunit A: BHYOB78_11155.

## Modules complete in this genome
Phosphate acetyltransferase-acetate kinase pathway, acetyl-CoA => acetate (M00579)
